5-methoxycarbonylmethyl-2-thiouridine-tRNA biosynthesis in Hapsidospora chrysogenum ATCC 11550

Class: tRNA modification. Proteins placed by automatic annotation (unreviewed entries).

Member: molybdopterin synthase sulfurtransferase (EC 2.8.1.11); molybdopterin-synthase adenylyltransferase (EC 2.7.7.80). Genes: uba4 (ACRE_003440, A0A086THD5)
  [molybdopterin-synthase sulfur-carrier protein]-C-terminal Gly-Gly-AMP + S-sulfanyl-L-cysteinyl-[cysteine desulfurase] + AH2 = [molybdopterin-synthase sulfur-carrier protein]-C-terminal-Gly-aminoethanethioate + L-cysteinyl-[cysteine desulfurase] + A + AMP + 2 H(+) [RHEA:48612]
  [molybdopterin-synthase sulfur-carrier protein]-C-terminal Gly-Gly + ATP + H(+) = [molybdopterin-synthase sulfur-carrier protein]-C-terminal Gly-Gly-AMP + diphosphate [RHEA:43616]
Other members. Genes: NCS6 (ACRE_083300, A0A086SV35), ACRE_069390 (A0A086SYY8), ACRE_056600 (A0A086T2I1), NCS2 (ACRE_050590, A0A086T486), ACRE_022180 (A0A086TC31), ACRE_015900 (A0A086TE10), URM1 (ACRE_015890, A0A086TE31), ACRE_007740 (A0A086TG59)
